Selenocysteinyl-tRNA(Sec) biosynthesis in Malaciobacter molluscorum LMG 25693

Class: Aminoacyl-tRNA biosynthesis. Proteins placed by automatic annotation (unreviewed entries).

Sub-pathway: L-seryl-tRNA(Sec) from L-serine and tRNA(Sec)
Step 1 of 1: serine--tRNA ligase (EC 6.1.1.11). Genes: serS (CPU12_02980, A0A2G1DK34)
  tRNA(Sec) + L-serine + ATP = L-seryl-tRNA(Sec) + AMP + diphosphate + H(+) [RHEA:42580]
  tRNA(Ser) + L-serine + ATP = L-seryl-tRNA(Ser) + AMP + diphosphate + H(+) [RHEA:12292]

Sub-pathway: selenocysteinyl-tRNA(Sec) from L-seryl-tRNA(Sec) (bacterial route)
Step 1 of 1: L-seryl-tRNA(Sec) selenium transferase (EC 2.9.1.1). Genes: selA (CPU12_06435, A0A2G1DIM4)
  L-seryl-tRNA(Sec) + selenophosphate + H(+) = L-selenocysteinyl-tRNA(Sec) + phosphate [RHEA:22728]
